Organism: Herbidospora solisilvae. Proteins placed by automatic annotation (unreviewed entries).

Sub-pathway: CO(2) and NH(3) from urea (urease route)
Step 1 of 1: urease (EC 3.5.1.5). Genes: ureA (GT755_15485, A0A7C9J942), ureC (GT755_15495, A0A7C9N0M3), ureB (GT755_15490, A0A7C9N1N4)
  urea + 2 H2O + H(+) = hydrogencarbonate + 2 NH4(+) [RHEA:20557]

Pathway: urea degradation (nitrogen metabolism) in Herbidospora solisilvae.
